A KEGG organism pathway
Organism: Cereibacter azotoformans (Prokaryotes > Bacteria > Alphaproteobacteria > Cereibacter)
The steps and any description are KEGG's general ones. This genome's genes are matched to them by orthology.

## Reaction sequence 1 (genes listed for only part of it)
1. L-Glutamate => 4-Aminobutanoate. Reaction R00261. No gene is listed for this step.
2. 4-Aminobutanoate <=> Succinate semialdehyde. 4-Aminobutanoate + Pyruvate <=> Succinate semialdehyde + L-Alanine (R10178, EC 2.6.1.96). Catalysed by 4-aminobutyrate---pyruvate transaminase: LV780_15100.
3. Succinate semialdehyde => Succinate. Succinate semialdehyde + NAD+ + H2O <=> Succinate + NADH + H+ (R00713, EC 1.2.1.16). Catalysed by succinate-semialdehyde dehydrogenase / glutarate-semialdehyde dehydrogenase: LV780_00875. Alternatively: Succinate semialdehyde + NADP+ + H2O <=> Succinate + NADPH + H+ (R00714, EC 1.2.1.16, 1.2.1.79). Catalysed by succinate-semialdehyde dehydrogenase / glutarate-semialdehyde dehydrogenase: LV780_00875.

## Reaction sequence 2 (genes listed for only part of it)
1. Acetyl-CoA <=> Acetoacetyl-CoA. 2 Acetyl-CoA <=> CoA + Acetoacetyl-CoA (R00238, EC 2.3.1.9). Catalysed by acetyl-CoA C-acetyltransferase: LV780_00055, LV780_10395, LV780_11270, LV780_15970.
2. Acetoacetyl-CoA + Acetyl-CoA => (S)-3-Hydroxy-3-methylglutaryl-CoA. Reaction R01978. No gene is listed for this step.
3. (S)-3-Hydroxy-3-methylglutaryl-CoA => Acetoacetate + Acetyl-CoA. (S)-3-Hydroxy-3-methylglutaryl-CoA <=> Acetyl-CoA + Acetoacetate (R01360, EC 4.1.3.4). Catalysed by hydroxymethylglutaryl-CoA lyase: LV780_08940.
4. Acetoacetate <=> (R)-3-Hydroxybutanoate. (R)-3-Hydroxybutanoate + NAD+ <=> Acetoacetate + NADH + H+ (R01361, EC 1.1.1.30). Catalysed by 3-hydroxybutyrate dehydrogenase: LV780_06780.
5. From the product of step 3: Acetoacetate => Acetone. Reaction R01366. No gene is listed for this step.

## Further reactions
Acetoacetate <=> Acetoacetyl-CoA. Succinyl-CoA + Acetoacetate <=> Succinate + Acetoacetyl-CoA (R00410, EC 2.8.3.5). Catalysed by 3-oxoacid CoA-transferase subunit A: LV780_12085; 3-oxoacid CoA-transferase subunit B: LV780_12080.
Succinate <=> Fumarate. Quinone + Succinate <=> Hydroquinone + Fumarate (R02164, EC 1.3.5.1). Catalysed by succinate dehydrogenase flavoprotein subunit: sdhA (LV780_00445); succinate dehydrogenase iron-sulfur subunit: LV780_00460; succinate dehydrogenase cytochrome b subunit: sdhC (LV780_00435); succinate dehydrogenase membrane anchor subunit: LV780_00440.
Pyruvate => (S)-2-Acetolactate. (S)-2-Acetolactate + CO2 <=> 2 Pyruvate (R00226, EC 2.2.1.6). Catalysed by acetolactate synthase I/II/III large subunit: LV780_05500; acetolactate synthase I/III small subunit: ilvN (LV780_05495).
Crotonoyl-CoA <=> (S)-3-Hydroxybutanoyl-CoA. (S)-3-Hydroxybutanoyl-CoA <=> Crotonoyl-CoA + H2O (R03026, EC 4.2.1.150, 4.2.1.17). Catalysed by short-chain-enoyl-CoA hydratase: LV780_06985, LV780_15090; 3-hydroxyacyl-CoA dehydrogenase / enoyl-CoA hydratase / 3-hydroxybutyryl-CoA epimerase: LV780_10400.
(S)-3-Hydroxybutanoyl-CoA <=> Acetoacetyl-CoA. (S)-3-Hydroxybutanoyl-CoA + NAD+ <=> Acetoacetyl-CoA + NADH + H+ (R01975, EC 1.1.1.35). Catalysed by 3-hydroxyacyl-CoA dehydrogenase / enoyl-CoA hydratase / 3-hydroxybutyryl-CoA epimerase: LV780_10400; 3-hydroxyacyl-CoA dehydrogenase: LV780_13780.
(S)-3-Hydroxybutanoyl-CoA <=> Acetoacetyl-CoA. (S)-3-Hydroxybutanoyl-CoA + NADP+ <=> Acetoacetyl-CoA + NADPH + H+ (R01976, EC 1.1.1.157). Catalysed by 3-hydroxybutyryl-CoA dehydrogenase: LV780_11745.
(S)-3-Hydroxybutanoyl-CoA <=> (R)-3-Hydroxybutanoyl-CoA (R03276, EC 5.1.2.3). Catalysed by 3-hydroxyacyl-CoA dehydrogenase / enoyl-CoA hydratase / 3-hydroxybutyryl-CoA epimerase: LV780_10400.
(R)-3-Hydroxybutanoyl-CoA <=> Acetoacetyl-CoA. (R)-3-Hydroxybutanoyl-CoA + NADP+ <=> Acetoacetyl-CoA + NADPH + H+ (R01977, EC 1.1.1.36). Catalysed by acetoacetyl-CoA reductase: LV780_11275.
(R)-3-Hydroxybutanoyl-CoA <=> Crotonoyl-CoA. (R)-3-Hydroxybutanoyl-CoA <=> Crotonoyl-CoA + H2O (R03027, EC 4.2.1.55). Catalysed by 3-hydroxybutyryl-CoA dehydratase: LV780_09875.
(R)-3-Hydroxybutanoyl-CoA <=> Poly-beta-hydroxybutyrate. n (R)-3-Hydroxybutanoyl-CoA <=> Poly-beta-hydroxybutyrate + n CoA (R04254, EC 2.3.1.304). Catalysed by poly[(R)-3-hydroxyalkanoate] polymerase subunit PhaC: phaC (LV780_03555), LV780_14565.
Poly-beta-hydroxybutyrate <=> (R)-3-((R)-3-Hydroxybutanoyloxy)butanoate. Poly-beta-hydroxybutyrate + H2O <=> Poly[(R)-3-hydroxybutanoate]x + (R)-3-((R)-3-Hydroxybutanoyloxy)butanoate (R05118, EC 3.1.1.75). Catalysed by poly(3-hydroxybutyrate) depolymerase: phaZ (LV780_03550).
Maleic acid <=> Fumarate (R01087, EC 5.2.1.1). Catalysed by maleate isomerase: LV780_15635.
Succinyl-CoA <=> Succinate. Succinyl-CoA + Acetate <=> Acetyl-CoA + Succinate (R10343, EC 2.8.3.18). Catalysed by succinyl-CoA:acetate CoA-transferase: LV780_09820.

This pathway is Butanoate metabolism - Cereibacter azotoformans.
KEGG pathway cazt00650
Class: Metabolism > Carbohydrate metabolism
